A KEGG organism pathway
Organism: Microbulbifer agarilyticus (Prokaryotes > Bacteria > other Gammaproteobacteria > Microbulbifer)
Projected from a reference pathway through KEGG orthologs, so not all of it need apply to this organism.
Only part of this genome's gene assignments is listed here.

[Reactions]
(2R)-3-Sulfolactate <=> 3-Sulfopyruvate. (2R)-3-Sulfolactate + NAD+ <=> 3-Sulfopyruvate + NADH + H+ (R07136, EC 1.1.1.37). Catalysed by malate dehydrogenase: Mag101_08825.

Name of this pathway: Sulfoquinovose metabolism - Microbulbifer agarilyticus
KEGG pathway maga00566
